steviol biosynthesis

Organism: Thellungiella parvula
Source: TparvulaCyc enzyme list, placed on PMN pathways by enzyme name (computationally predicted pathway/genome database)

Identifier: PWY-7070
Pathway class: Diterpenoid Biosynthesis
Linked pathways: steviol -> steviol glucoside biosynthesis (rebaudioside A biosynthesis); ent-kaur-16-en-19-oate -> GA12 biosynthesis
Expected taxonomic range: Spermatophyta
Expected taxonomic range: Spermatophyta
References: PMID 19000919, 19131254, 18329674, 8806729, 14561506, 17397883

Summary (from the reference record of this pathway):
The diterpenoid steviol is the aglycone precursor of the sweet principles in Stevia rebaudiana representing the entry compound to the steviol glucoside biosynthesis. Steviol has been reported to show promise as cancer preventive agent in various in vitro anticancer tests [PMID 19131254], offer therapeuthic benefits through anti-inflammatory and immunomodulatory actions [PMID 19000919] and is involved in the regulation of plant growth processes [PMID 18329674] but is generally considered less efficient than the corresponding glucosides (see steviol glucoside biosynthesis (rebaudioside A biosynthesis)). The steviol biosynthesis shares at least four steps with the biosynthesis of the diterpenoid plant hormone gibberellin A12 (see GA12 biosynthesis). Therefore, the C-13 hydroxylation of ent-kaur-16-en-19-oate is not only the first committed step towards the formation of the various steviol glucosides by a number of glucosyltransferases but also an important divergence point away from the gibberellin biosynthesis. There has been some controversy with regard to the characterization of the ent-kaurenoic acid 13-hydroxylase. The enzyme was reported to have been purified to homogeneity from the stroma of Stevia rebaudiana and shown to catalyze the formation of steviol from ent-kaurenoic acid [PMID 8806729]. However, other authors, e.g. [PMID 14561506] [PMID 17397883] have argued that the nature of the reported enzyme is inconsistent with other oxidases in the pathway with regard to cell localization and that the reported N-terminal sequence used in other laboratories failed in cloning the gene or gene fragments. Instead a patent was filed from the above mentioned authors (Brandle, J., Richman, A.) that reported various genes with kaurenoic acid 13-hydroxylase activity. More research is needed to clarify the question whether or not one and/or the other of the reported genes and enzymes represent the kaurenoic acid 13-hydroxylase in question.

Reaction steps:
1. H+ + ent-kaurene + dioxygen + NADPH => H2O + NADP+ + ent-kaurenol (EC 1.14.13.78; 1.14.13.78-RXN)
   enzyme: ent-kaur-16-ene oxidase, encoded by TP2G21750
2. ent-kaurenol + NADPH + H+ + dioxygen => ent-kaurenal + NADP+ + 2 H2O (EC 1.14.13.78; RXN-5242)
   enzyme: ent-kaurenol 19-dehydrogenase, encoded by TP2G21750
3. ent-kaurenal + NADPH + dioxygen => ent-kaur-16-en-19-oate + NADP+ + H2O (EC 1.14.13.78; RXN-7580)
   enzyme: ent-kaurenal 19-hydroxylase, encoded by TP2G21750
4. ent-kaur-16-en-19-oate + a reduced [NADPH-hemoprotein reductase] + dioxygen => steviol + an oxidized [NADPH-hemoprotein reductase] + H2O (EC 1.14.14.M48; RXN-13510)
   no enzyme is linked to this step in the database

Genes (1): TP2G21750
